A KEGG organism pathway
Organism: Niastella koreensis (Prokaryotes > Bacteria > Bacteroidota > Niastella)
Derived from the reference map by orthology, which does not show that the pathway is active here.

## Reaction sequence 1 (genes listed for only part of it)
Step 1: Acetyl-CoA + Oxaloacetate <=> Citrate. Citrate + CoA <=> Acetyl-CoA + H2O + Oxaloacetate (R00351, EC 2.3.3.1). Catalysed by citrate synthase: Niako_5457.
Step 2: Citrate <=> cis-Aconitate. Citrate <=> cis-Aconitate + H2O (R01325, EC 4.2.1.3). Catalysed by aconitate hydratase A / 2-methylisocitrate dehydratase: Niako_4481.
Step 3: cis-Aconitate <=> Isocitrate. Isocitrate <=> cis-Aconitate + H2O (R01900, EC 4.2.1.3). Catalysed by aconitate hydratase A / 2-methylisocitrate dehydratase: Niako_4481.
Step 4: Isocitrate => Glyoxylate. Reaction R00479. No gene is listed for this step.
Step 5: Acetyl-CoA + Glyoxylate => (S)-Malate. Reaction R00472 or R00473 then R10612. No gene is listed for this step.
Step 6: (S)-Malate <=> Oxaloacetate. (S)-Malate + NAD+ <=> Oxaloacetate + NADH + H+ (R00342, EC 1.1.1.37). Catalysed by malate dehydrogenase: Niako_0304.

## Reaction sequence 2
Step 1: Propanoyl-CoA => (S)-Methylmalonyl-CoA. ATP + Propanoyl-CoA + HCO3- <=> ADP + Orthophosphate + (S)-Methylmalonyl-CoA (R01859, EC 6.4.1.3). Catalysed by propionyl-CoA carboxylase beta subunit: Niako_5928.
Step 2: (S)-Methylmalonyl-CoA => (R)-Methylmalonyl-CoA. (R)-Methylmalonyl-CoA <=> (S)-Methylmalonyl-CoA (R02765, EC 5.1.99.1). Catalysed by methylmalonyl-CoA/ethylmalonyl-CoA epimerase: Niako_5637.
Step 3: (R)-Methylmalonyl-CoA <=> Succinyl-CoA (R00833, EC 5.4.99.2). Catalysed by methylmalonyl-CoA mutase, N-terminal domain: Niako_0991; methylmalonyl-CoA mutase, C-terminal domain: Niako_5626.

## Further reactions
* Acetyl-CoA => Acetoacetyl-CoA. 2 Acetyl-CoA <=> CoA + Acetoacetyl-CoA (R00238, EC 2.3.1.9). Catalysed by acetyl-CoA C-acetyltransferase: Niako_1583.
* (2S)-Ethylmalonyl-CoA <=> (2R)-Ethylmalonyl-CoA (R09979, EC 5.1.99.1). Catalysed by methylmalonyl-CoA/ethylmalonyl-CoA epimerase: Niako_5637.
* 2-Phosphoglycolate => Glycolate. 2-Phosphoglycolate + H2O <=> Glycolate + Orthophosphate (R01334, EC 3.1.3.18). Catalysed by phosphoglycolate phosphatase: Niako_5382.
* Glycine => L-Serine. 5,10-Methylenetetrahydrofolate + Glycine + H2O <=> Tetrahydrofolate + L-Serine (R00945, EC 2.1.2.1). Catalysed by glycine hydroxymethyltransferase: Niako_7358.
* Hydroxypyruvate => D-Glycerate. D-Glycerate + NAD+ <=> Hydroxypyruvate + NADH + H+ (R01388, EC 1.1.1.29). Catalysed by glycerate dehydrogenase: Niako_2542.
* Glycine => Ammonia. Glycine + Tetrahydrofolate + NAD+ <=> 5,10-Methylenetetrahydrofolate + Ammonia + CO2 + NADH + H+ (R01221, EC 1.4.1.27). Catalysed by glycine cleavage system P protein (glycine dehydrogenase): Niako_0937; dihydrolipoyl dehydrogenase: Niako_4385; glycine cleavage system T protein (aminomethyltransferase): Niako_6428; glycine cleavage system H protein: Niako_5748.
* Formate <=> CO2. Formate + NAD+ <=> H+ + CO2 + NADH (R00519, EC 1.17.1.9). Catalysed by formate dehydrogenase major subunit: Niako_2302.
* Glycolate <=> Glyoxylate. Glycolate + NAD+ <=> Glyoxylate + NADH + H+ (R00717, EC 1.1.1.29). Catalysed by glycerate dehydrogenase: Niako_2542.
* L-Glutamate => L-Glutamine. ATP + L-Glutamate + Ammonia <=> ADP + Orthophosphate + L-Glutamine (R00253, EC 6.3.1.2). Catalysed by glutamine synthetase: Niako_4718.
* Hydroxypyruvate <=> 2-Hydroxy-3-oxopropanoate (R01394, EC 5.3.1.22). Catalysed by hydroxypyruvate isomerase: Niako_6255, Niako_6920.
* D-Glycerate <=> 2-Hydroxy-3-oxopropanoate. D-Glycerate + NAD+ <=> 2-Hydroxy-3-oxopropanoate + NADH + H+ (R01745, EC 1.1.1.60). Catalysed by 2-hydroxy-3-oxopropionate reductase: Niako_2687.
* D-Glycerate <=> 2-Hydroxy-3-oxopropanoate. D-Glycerate + NADP+ <=> 2-Hydroxy-3-oxopropanoate + NADPH + H+ (R01747, EC 1.1.1.60). Catalysed by 2-hydroxy-3-oxopropionate reductase: Niako_2687.
* D-Glycerate => 2-Phospho-D-glycerate. D-Glycerate + ATP <=> 2-Phospho-D-glycerate + ADP (R08572, EC 2.7.1.165). Catalysed by glycerate 2-kinase: Niako_7333.
* Acetate => Acetyl-CoA. ATP + Acetate + CoA <=> AMP + Diphosphate + Acetyl-CoA (R00235, EC 6.2.1.1). Catalysed by acetyl-CoA synthetase: Niako_2287, Niako_6662.
* 4-Hydroxy-2-oxoglutarate <=> Pyruvate + Glyoxylate (R00470, EC 4.1.3.42). Catalysed by 2-dehydro-3-deoxyphosphogluconate aldolase / (4S)-4-hydroxy-2-oxoglutarate aldolase: Niako_5293.
* N-Formylderivatives => Formate. 10-Formyltetrahydrofolate + H2O <=> Formate + Tetrahydrofolate (R00944, EC 3.5.1.10). Catalysed by formyltetrahydrofolate deformylase: Niako_2617.

This pathway is Glyoxylate and dicarboxylate metabolism - Niastella koreensis.
KEGG pathway nko00630
Class: Metabolism > Carbohydrate metabolism

## Modules complete in this genome
* Glycine cleavage system (M00621)
